# Protein translocation > mitochondrion

Organism: Digitaria exilis
Source: MapMan bin assignment (PLAZA 5.0)

Protein translocation > mitochondrion > outer mitochondrion membrane TOM translocation system (16):
- Dexi5A01G0012910
- Dexi5A01G0025980
- Dexi5A01G0037070
- Dexi5B01G0013160
- Dexi5B01G0037000
- Dexi6A01G0021690
- Dexi6B01G0020740
- Dexi8A01G0007870
- Dexi8B01G0006800
- Dexi9A01G0016640
- Dexi9A01G0037150
- Dexi9B01G0011600
- Dexi9B01G0011680
- Dexi9B01G0035970
- DexiUA01G0019100
- DexiUA01G0020440

Protein translocation > mitochondrion > outer mitochondrion membrane SAM insertion system (7):
Dexi4A01G0005120, Dexi4B01G0005790, Dexi3B01G0000310, Dexi8A01G0000280, Dexi3B01G0021850, Dexi8B01G0000320, Dexi3A01G0021280

Protein translocation > mitochondrion > inner mitochondrion membrane TIM translocation system (31):
Dexi5B01G0010100, Dexi5A01G0005120, Dexi2B01G0031440, Dexi2A01G0032660, Dexi9B01G0031290, Dexi5B01G0006150, Dexi3B01G0019610, Dexi9A01G0032520, Dexi6B01G0010570, Dexi1A01G0025410, Dexi9A01G0049250, Dexi5A01G0039550, Dexi5B01G0039220, Dexi5B01G0027960, Dexi9B01G0006680, Dexi9B01G0040220, Dexi9A01G0004420, Dexi9A01G0006680, Dexi9A01G0041110, Dexi2B01G0012830, Dexi1B01G0024280, Dexi9A01G0020430, Dexi5A01G0009780, Dexi2A01G0032650, Dexi2A01G0013750,
Dexi2B01G0031450, Dexi9B01G0025620, Dexi9B01G0019970, Dexi9B01G0004150, DexiUA01G0006190, Dexi3A01G0019160

Protein translocation > mitochondrion > inner mitochondrion membrane TIM22 insertion system (17):
Dexi3B01G0008790, Dexi1A01G0023370, Dexi2A01G0008490, Dexi6B01G0018610, Dexi9A01G0020260, Dexi9B01G0019790, Dexi3A01G0033230, Dexi9B01G0002540, Dexi1B01G0022400, Dexi8A01G0001760, Dexi2A01G0022770, Dexi8B01G0001640, Dexi2B01G0007700, Dexi3B01G0034640, Dexi2B01G0021380, Dexi9A01G0002820, Dexi3A01G0008620

Protein translocation > mitochondrion > inner mitochondrion membrane presequence-dependent insertion system (4):
- Dexi9B01G0048620
- Dexi9A01G0031120
- Dexi9B01G0029990
- Dexi9A01G0049150

Identifier: 23.2
Parent bin: Protein translocation
Child terms with annotated genes: Protein translocation > mitochondrion > outer mitochondrion membrane TOM translocation system (16); Protein translocation > mitochondrion > outer mitochondrion membrane SAM insertion system (7); Protein translocation > mitochondrion > inner mitochondrion membrane TIM translocation system (31); Protein translocation > mitochondrion > inner mitochondrion membrane TIM22 insertion system (17); Protein translocation > mitochondrion > inner mitochondrion membrane presequence-dependent insertion system (4)
